Organism: Vanilla planifolia
Source: MapMan bin assignment (PLAZA 5.0)

Complex (5):
HPP92_002480, HPP92_012111, HPP92_017974, HPP92_026720, HPP92_026721

Complex (7):
HPP92_023278, HPP92_019289, HPP92_023277, HPP92_008214, HPP92_023234, HPP92_023235, HPP92_003545

Complex (6):
HPP92_008846, HPP92_008866, HPP92_009605, HPP92_011421, HPP92_021797, HPP92_027054

MapMan bin: Chromatin organisation > nucleosome remodeling > ISWI chromatin remodeling complexes
Identifier: 12.4.2
Parent bin: Chromatin organisation > nucleosome remodeling
Child terms with annotated genes: Chromatin organisation > nucleosome remodeling > ISWI chromatin remodeling complexes > ISWI-CDM complex (5); Chromatin organisation > nucleosome remodeling > ISWI chromatin remodeling complexes > ISWI-CRA complex (7); Chromatin organisation > nucleosome remodeling > ISWI chromatin remodeling complexes > ISWI-CDD complex (6)
